16bestgem Scytosiphon promiscuus MALE: isoprene biosynthesis II (engineered)
Organism: Scytosiphon promiscuus
7 reactions and 25 genes.

1. (R)-Mevalonate:NADP+ oxidoreductase (CoA acylating)
   2 NADP+ + CoA + (R)-mevalonate <=> 2 H+ + 2 NADPH + (S)-3-hydroxy-3-methylglutaryl-CoA  (cytosol)
   Genes: (S_promiscuus_M_contig31_10127_1) or (S_promiscuus_M_contig31_10125_1 and S_promiscuus_M_contig31_10075_1) or (S_promiscuus_M_contig22_6351_1) or (S_promiscuus_M_contig22_6351_1 and S_promiscuus_M_contig31_10127_1) or (S_promiscuus_M_contig10_1105_1)

2. (S)-3-Hydroxy-3-methylglutaryl-CoA acetoacetyl-CoA-lyase
   acetoacetyl-CoA + H2O + acetyl-CoA <=> H+ + CoA + (S)-3-hydroxy-3-methylglutaryl-CoA  (cytosol)
   Genes: (S_promiscuus_M_contig3_9054_1) or (S_promiscuus_M_contig19_4487_1) or (S_promiscuus_M_contig18_4278_1) or (S_promiscuus_M_contig3_9053_1) or (S_promiscuus_M_contig3_9053_1 and S_promiscuus_M_contig3_9054_1) or (S_promiscuus_M_contig19_4487_1 and S_promiscuus_M_contig18_4278_1) or (S_promiscuus_M_contig6_15957_1)

3. Acetyl-CoA:acetyl-CoA C-acetyltransferase
   2 acetyl-CoA <=> acetoacetyl-CoA + CoA  (cytosol)
   Genes: (S_promiscuus_M_contig21_6197_1) or (S_promiscuus_M_contig33_10474_1) or (S_promiscuus_M_contig39_11944_1) or (S_promiscuus_M_contig18_4073_1) or (S_promiscuus_M_contig44_13460_1) or (S_promiscuus_M_contig14_2845_1) or (S_promiscuus_M_contig10_1215_1)

4. ATP:(R)-mevalonate 5-phosphotransferase
   (R)-mevalonate + ATP <=> H+ + (R)-5-phosphomevalonate + ADP  (cytosol)
   Genes: (S_promiscuus_M_contig14_2895_1 and S_promiscuus_M_contig14_2893_1) or (S_promiscuus_M_contig14_2895_1) or (S_promiscuus_M_contig14_2893_1)

5. ATP:(R)-5-phosphomevalonate phosphotransferase
   (R)-5-phosphomevalonate + ATP <=> (R)-mevalonate diphosphate + ADP  (cytosol)
   Genes: S_promiscuus_M_contig52_15308_1

6. ATP:(R)-5-diphosphomevalonate carboxy-lyase (dehydrating)
   (R)-mevalonate diphosphate + ATP => 3-methylbut-3-en-1-yl diphosphate + CO2 + ADP + phosphate  (cytosol)
   Genes: (S_promiscuus_M_contig9_18990_1) or (S_promiscuus_M_contig32_10300_1)

7. Isopentenyl-diphosphate delta3-delta2-isomerase
   3-methylbut-3-en-1-yl diphosphate <=> prenyl diphosphate  (cytosol)
   Genes: (S_promiscuus_M_contig14_2999_1) or (S_promiscuus_M_contig28_8329_1) or (S_promiscuus_M_contig10_752_1)